One subsystem of Path2Models BMID000000140991, a genome-scale metabolic model of Schistosoma mansoni: 11 reactions and 14 genes.
The model assigns no subsystems; reactions are grouped by the KEGG pathway of their KEGG reaction, so a group may be only a fragment of its pathway. Arrows are two-way because the pipeline did not curate directions.

reaction | equation | compartment | EC | gene rule | PMID
Methylmalonyl-CoA epimerase | (R)-methylmalonyl-CoA(5-) <-> (S)-methylmalonyl-CoA(5-) | intracellular | 5.1.99.1 | Smp_185850 | -
Propanoyl-CoA:carbon-dioxide ligase (ADP-forming) | H(+) + (S)-methylmalonyl-CoA(5-) + ADP + phosphate <-> ATP + bicarbonate + propionyl-CoA(4-) | intracellular | 6.4.1.3 | Smp_163230 or Smp_165400_3 | -
(S)-3-Hydroxy-3-methylglutaryl-CoA hydro-lyase (trans-3-methylglutaconyl-CoA-forming) | H2O + 3-methylglutaconyl-CoA <-> (3S)-3-hydroxy-3-methylglutaryl-CoA(5-) | intracellular | 4.2.1.18 | - | -
acetyl-CoA:acetoacetyl-CoA C-acetyltransferase (thioester-hydrolysing, carboxymethyl-forming) | H(+) + CoA + (3S)-3-hydroxy-3-methylglutaryl-CoA(5-) <-> acetoacetyl-CoA(4-) + H2O + acetyl-CoA(4-) | intracellular | 2.3.3.10, 4.1.3.5 | Smp_195010 | -
(S)-3-hydroxy-3-methylglutaryl-CoA acetoacetate-lyase (acetyl-CoA-forming) | acetoacetate + acetyl-CoA(4-) <-> (3S)-3-hydroxy-3-methylglutaryl-CoA(5-) | intracellular | 4.1.3.4 | Smp_185140 or MetaCyc_SMP_185140_MONOMER | -
enzyme N6-(dihydrolipoyl)lysine:NAD+ oxidoreductase | H(+) + NADH(2-) + Enzyme N6-(lipoyl)lysine <-> dihydrolipoylprotein + NAD(+) | intracellular | 1.8.1.4 | Smp_046740 or Smp_044970 or Smp_104330 | -
(S)-Methylmalonate semialdehyde:NAD+ oxidoreductase | H2O + NAD(+) + (S)-methylmalonate semialdehyde <-> 2 H(+) + NADH(2-) + methylmalonate(2-) | intracellular | 1.2.1.3 | Smp_022960 or Smp_050390 or Smp_172730 | -
(2S,3S)-3-hydroxy-2-methylbutanoyl-CoA:NAD+ oxidoreductase | H(+) + NADH(2-) + 2-methylacetoacetyl-CoA(4-) <-> (2S,3S)-3-hydroxy-2-methylbutanoyl-CoA(4-) + NAD(+) | intracellular | 1.1.1.178, 1.1.1.35 | Smp_151030 | -
L-Isoleucine:2-oxoglutarate aminotransferase | 2-oxoglutarate + L-isoleucine zwitterion <-> (S)-3-methyl-2-oxovalerate + L-glutamate | intracellular | 2.6.1.42, 2.6.1.67 | - | -
L-Leucine:2-oxoglutarate aminotransferase | 4-methyl-2-oxopentanoate + L-glutamate <-> L-leucine zwitterion + 2-oxoglutarate | intracellular | 2.6.1.42, 2.6.1.6, 2.6.1.67 | MetaCyc_SMP_064380_MONOMER | -
L-Valine:2-oxoglutarate aminotransferase | 3-methyl-2-oxobutanoate + L-glutamate <-> L-valine zwitterion + 2-oxoglutarate | intracellular | 2.6.1.42, 2.6.1.6 | - | -

Subsystem: Valine, leucine and isoleucine degradation